Organism: Paenirhodobacter hankyongi. Proteins placed by automatic annotation (unreviewed entries).

Sub-pathway: 7,8-dihydrofolate from 2-amino-4-hydroxy-6-hydroxymethyl-7,8-dihydropteridine diphosphate and 4-aminobenzoate
Step 1 of 2: dihydropteroate synthase (EC 2.5.1.15). Genes: folP (DYS74_01355, A0A421BXE1)
  (7,8-dihydropterin-6-yl)methyl diphosphate + 4-aminobenzoate = 7,8-dihydropteroate + diphosphate [RHEA:19949]
Step 2 of 2: tetrahydrofolate synthase (EC 6.3.2.17); dihydrofolate synthase (EC 6.3.2.12). Genes: DYS74_02545 (A0A421BVY3)
  (6S)-5,6,7,8-tetrahydrofolyl-(gamma-L-Glu)(n) + L-glutamate + ATP = (6S)-5,6,7,8-tetrahydrofolyl-(gamma-L-Glu)(n+1) + ADP + phosphate + H(+) [RHEA:10580]
  7,8-dihydropteroate + L-glutamate + ATP = 7,8-dihydrofolate + ADP + phosphate + H(+) [RHEA:23584]
  10-formyltetrahydrofolyl-(gamma-L-Glu)(n) + L-glutamate + ATP = 10-formyltetrahydrofolyl-(gamma-L-Glu)(n+1) + ADP + phosphate + H(+) [RHEA:51904]
  (6R)-5,10-methylenetetrahydrofolyl-(gamma-L-Glu)(n) + L-glutamate + ATP = (6R)-5,10-methylenetetrahydrofolyl-(gamma-L-Glu)(n+1) + ADP + phosphate + H(+) [RHEA:51912]

Not placed at a step:
Other members. Genes: folK (DYS74_12890, A0A421BMH7)

Pathway: tetrahydrofolate biosynthesis (cofactor biosynthesis) in Paenirhodobacter hankyongi.
